Phosphate and sulfur in Lewinella persica DSM 23188
Subsystem of EMBL GEMs Lewinella persica DSM 23188, a genome-scale metabolic model of Lewinella persica DSM 23188. It holds 4 reactions and 1 gene.
The model file names no subsystems; reactions are grouped by the subsystem or pathway that their identifiers have in BiGG, VMH, KEGG or MetaCyc, so a group may be only a fragment of its pathway.

1. FMN dependent monooxygenase  ethanesulfonate
   O2 + Ethanesulfonate + Flavin mononucleotide reduced => Acetaldehyde + FMN + H+ + H2O + Sulfite  (cytosol)
   Genes: WP_020571846.1

2. FmnRD dependent monooxygenase  methanesulfonate
   Methanesulfonate + O2 + Flavin mononucleotide reduced => Formaldehyde + FMN + H+ + H2O + Sulfite  (cytosol)
   Genes: WP_020571846.1

3. FMN dependent monooxygenase  sulfoacetate
   O2 + Flavin mononucleotide reduced + Sulfoacetate => FMN + Glyoxylate + H+ + H2O + Sulfite  (cytosol)
   Genes: WP_020571846.1

4. FMN dependent monooxygenase  isethionate
   O2 + Flavin mononucleotide reduced + Isethionate => FMN + Glycolaldehyde + H+ + H2O + Sulfite  (cytosol)
   Genes: WP_020571846.1